Organism: Polynucleobacter victoriensis. Proteins placed by automatic annotation (unreviewed entries).

Sub-pathway: succinyl-CoA from propanoyl-CoA
Step 1 of 3: propionyl-CoA carboxylase (EC 6.4.1.3). Genes: SAMN06295916_0069 (A0A212T0Q8)
  propanoyl-CoA + hydrogencarbonate + ATP = (S)-methylmalonyl-CoA + ADP + phosphate + H(+) [RHEA:23720]

Pathway: propanoyl-CoA degradation (metabolic intermediate metabolism) in Polynucleobacter victoriensis.
